One subsystem of EMBL GEMs Bartonella florencae R4, a genome-scale metabolic model of Bartonella florencae R4: 3 reactions and 1 gene.
The model file names no subsystems; reactions are grouped by the subsystem or pathway that their identifiers have in BiGG, VMH, KEGG or MetaCyc, so a group may be only a fragment of its pathway.

1. Adenylate kinase (d form)
   DAMP + DATP <=> 2 DADP  (cytosol)
   Genes: WP_019218804.1

2. Adenylate kinase
   CMP + CTP <=> 2 CDP  (cytosol)
   Genes: WP_019218804.1

3. Adenylate kinase
   CTP + DCMP <=> CDP + DCDP  (cytosol)
   Genes: WP_019218804.1

Subsystem: Nucleotides